L-proline biosynthesis in Pilibacter termitis

Class: Amino-acid biosynthesis. Proteins placed by automatic annotation (unreviewed entries).

Sub-pathway: L-glutamate 5-semialdehyde from L-glutamate
Step 1 of 2: glutamate 5-kinase (EC 2.7.2.11). Genes: proB (SAMN02745116_01175, A0A1T4MQU4)
  L-glutamate + ATP = L-glutamyl 5-phosphate + ADP [RHEA:14877]
Step 2 of 2: glutamate-5-semialdehyde dehydrogenase (EC 1.2.1.41). Genes: proA (SAMN02745116_01177, A0A1T4MR95)
  L-glutamate 5-semialdehyde + phosphate + NADP(+) = L-glutamyl 5-phosphate + NADPH + H(+) [RHEA:19541]

Sub-pathway: L-proline from L-glutamate 5-semialdehyde
Step 1 of 1: pyrroline-5-carboxylate reductase (EC 1.5.1.2). Genes: proC (SAMN02745116_01998, A0A1T4PZ96)
  L-proline + NADP(+) = (S)-1-pyrroline-5-carboxylate + NADPH + 2 H(+) [RHEA:14109]
  L-proline + NAD(+) = (S)-1-pyrroline-5-carboxylate + NADH + 2 H(+) [RHEA:14105]
